Phytohormone action > abscisic acid > perception and signalling > receptor activities > plasma membrane-localized receptor (GTG)
Gossypium hirsutum, MapMan bin assignment (PLAZA 5.0)

Identifier: 11.1.2.1.4
Parent bin: Phytohormone action > abscisic acid > perception and signalling > receptor activities

Genes assigned to this bin (2):
- Gohir.A02G125900
- Gohir.D03G054700
